EMBL GEMs Thalassolituus oleivorans MIL 1: Transport, Outer Membrane
Organism: Thalassolituus oleivorans MIL 1
23 reactions and 12 genes.
The model file names no subsystems; reactions are grouped by the subsystem or pathway that their identifiers have in BiGG, VMH, KEGG or MetaCyc, so a group may be only a fragment of its pathway.

1. 3,4DHBZt2
   3,4-Dihydroxybenzoate [extracellular space] ⇌ 3,4-Dihydroxybenzoate [periplasm]
   Genes: WP_015487593.1

2. 4-hydroxybenzaldehyde transport via diffusion (extracellular to periplasm)
   4-Hydroxybenzaldehyde [extracellular space] ⇌ 4-Hydroxybenzaldehyde [periplasm]
   Genes: WP_081601058.1

3. Arsenate transporter (extracellular to periplasm)
   Arsenate [extracellular space] ⇌ Arsenate [periplasm]
   Genes: WP_081601058.1

4. Butanol transport via diffusion (extracellular to periplasm)
   Butanol [extracellular space] ⇌ Butanol [periplasm]
   Genes: WP_081601058.1

5. Fatty acid (dodecanoate) transport via facilitated irreversible diffusion (extracellular to periplasm)
   Dodecanoate (n-C12:0) [extracellular space] → Dodecanoate (n-C12:0) [periplasm]
   Genes: WP_015486064.1

6. Fe-enterobactin transport via ton system (extracellular)
   Fe-enterobactin [extracellular space] + H+ [periplasm] → H+ [cytosol] + Fe-enterobactin [periplasm]

7. Guanine transport via diffusion (extracellular to periplasm)
   Guanine [extracellular space] ⇌ Guanine [periplasm]
   Genes: WP_081601058.1

8. Hexadecanoate transport via facilitated irreversible diffusion (extracellular to periplasm)
   Hexadecanoate (n-C16:0) [extracellular space] → Hexadecanoate (n-C16:0) [periplasm]
   Genes: WP_015486064.1

9. Hexadecenoate transport via facilitated irreversible diffusion (extracellular to periplasm)
   Hexadecenoate (n-C16:1) [extracellular space] → Hexadecenoate (n-C16:1) [periplasm]
   Genes: WP_015486064.1

10. 4-hydroxyphenylacetate transport via diffusion (extracellular to periplasm)
   4-Hydroxyphenylacetate [extracellular space] ⇌ 4-Hydroxyphenylacetate [periplasm]
   Genes: WP_041588656.1

11. KDO(2)-lipid IV A transport via vector (periplasm to extracellular)
   KDO(2)-lipid IV(A) [periplasm] → KDO(2)-lipid IV(A) [extracellular space]

12. Octadecanoate transport via facilitated irreversible diffusion (extracellular to periplasm)
   Octadecanoate (n-C18:0) [extracellular space] → Octadecanoate (n-C18:0) [periplasm]
   Genes: WP_015486064.1

13. Octadecenoate (n-C18:1) transport via facilitated irreversible diffusion (extracellular to periplasm)
   Octadecenoate (n-C18:1) [extracellular space] → Octadecenoate (n-C18:1) [periplasm]
   Genes: WP_015486064.1

14. Oxalate:Formate antiporter (extracellular to periplasm)
   Oxalate [extracellular space] ⇌ Oxalate [periplasm]
   Genes: WP_081601058.1

15. Protoheme transport irreversible out via diffusion (periplasm to extracellular)
   Protoheme [periplasm] → Protoheme [extracellular space]

16. Salmochelin S4 Fe III transport via ton system extracellular
   H+ [periplasm] + Salmochelin-S4-Fe-III [extracellular space] → H+ [cytosol] + Salmochelin-S4-Fe-III [periplasm]
   Genes: (WP_015485433.1 and WP_015486823.1 and WP_015487266.1 and WP_015487267.1) or (WP_015485433.1 and WP_015487266.1 and WP_015487267.1 and WP_015488394.1)

17. Toluene  outer membrane porin transport
   Toluene [extracellular space] ⇌ Toluene [periplasm]
   Genes: WP_081601058.1

18. Tetradecanoate transport via facilitated irreversible diffusion (extracellular to periplasm)
   Tetradecanoate (n-C14:0) [extracellular space] → Tetradecanoate (n-C14:0) [periplasm]
   Genes: WP_015486064.1

19. Tetradecenoate transport via facilitated irreversible diffusion (extracellular to periplasm)
   Tetradecenoate (n-C14:1) [extracellular space] → Tetradecenoate (n-C14:1) [periplasm]
   Genes: WP_015486064.1

20. Novobiocin transport via diffusion (extracellular to periplasm)
   Novobiocin [extracellular space] ⇌ Novobiocin [periplasm]
   Genes: none (spontaneous)

21. Novobiocin transport via TolC system
   H+ [periplasm] + Novobiocin [periplasm] → H+ [cytosol] + Novobiocin [extracellular space]
   Genes: WP_015485227.1 and WP_015486198.1 and WP_015486199.1

22. Rifampin transport via diffusion (extracellular to periplasm)
   Rifampin [extracellular space] ⇌ Rifampin [periplasm]
   Genes: none (spontaneous)

23. Rifampin transport via TolC system
   H+ [periplasm] + Rifampin [periplasm] → H+ [cytosol] + Rifampin [extracellular space]
   Genes: WP_015485227.1 and WP_015486198.1 and WP_015486199.1

Genes: WP_015487593.1, WP_081601058.1, WP_015486064.1, WP_041588656.1, WP_015485227.1, WP_015486198.1, WP_015486199.1, WP_015485433.1, WP_015486823.1, WP_015487266.1, WP_015487267.1, WP_015488394.1